Organism: Aspergillus tamarii. Proteins placed by automatic annotation (unreviewed entries).

Sub-pathway: phosphatidylethanolamine from CDP-diacylglycerol
Step 2 of 2: phosphatidylserine decarboxylase (EC 4.1.1.65). Genes: PSD1 (BDV40DRAFT_261968, A0A5N6UYX5), PSD2 (BDV40DRAFT_253819, A0A5N6V8V8)
  a 1,2-diacyl-sn-glycero-3-phospho-L-serine + H(+) = a 1,2-diacyl-sn-glycero-3-phosphoethanolamine + CO2 [RHEA:20828]

Not placed at a step:
Other members. Genes: BDV40DRAFT_281616 (A0A5N6UCJ2)

Pathway: phosphatidylethanolamine biosynthesis (phospholipid metabolism) in Aspergillus tamarii.
